Organism: Limnohabitans planktonicus II-D5. Proteins placed by automatic annotation (unreviewed entries).

Member: glycerol-3-phosphate dehydrogenase [NAD(P)(+)] (EC 1.1.1.94); glycerol-3-phosphate dehydrogenase (NAD(+)) (EC 1.1.1.8). Genes: gpsA (H663_004475, A0A2T7UGC5)
  sn-glycerol 3-phosphate + NAD(+) = dihydroxyacetone phosphate + NADH + H(+) [RHEA:11092]
  sn-glycerol 3-phosphate + NADP(+) = dihydroxyacetone phosphate + NADPH + H(+) [RHEA:11096]

Pathway: glycerophospholipid metabolism (membrane lipid metabolism) in Limnohabitans planktonicus II-D5.
